Organism: Calamus simplicifolius
Source: MapMan bin assignment (PLAZA 5.0)

ETF electron transfer flavoprotein heterodimer (2):
CALSI_Maker00004829, CALSI_Maker00008595

Electron transfer flavoprotein-ubiquinone oxidoreductase (1):
CALSI_Maker00028610

MapMan bin: Amino acid metabolism > degradation > branched-chain amino acid > acyl-CoA dehydrogenase oxidation
Identifier: 4.2.7.8
Parent bin: Amino acid metabolism > degradation > branched-chain amino acid
Child terms with annotated genes: Amino acid metabolism > degradation > branched-chain amino acid > acyl-CoA dehydrogenase oxidation > ETF electron transfer flavoprotein heterodimer (2); Amino acid metabolism > degradation > branched-chain amino acid > acyl-CoA dehydrogenase oxidation > electron transfer flavoprotein-ubiquinone oxidoreductase (ETF-QO) (1)
